Zinc influx into cells by the SLC39 gene family

Organism: Rattus norvegicus
Source: Reactome R-RNO-442380; GO: zinc ion transmembrane transport (GO:0071577)

Inferred computationally, by protein orthology, from the curated human pathway; names of forms and residue numbers follow that pathway's proteins.

Part of: Zinc transporters

PMID: 12659941, 12748861

Steps (the source gives no order):

Step 1: SLC39A1-4 transports Zn2+ from extracellular region to cytosol
Reaction: Zn2+ [extracellular region] → Zn2+ [cytosol]
Catalyst: hZIP1-4 [plasma membrane], zinc ion transmembrane transporter activity
Where:
  hZIP1-4 = any of Slc39a1, Slc39a2, Slc39a3, Slc39a4
PMID: 11301334, 18003899, 10610721, 12032886, 10364181, 12068297, 10681536, 17550612, 19755388
Leads on, in another pathway, to: SLC30A8 transports Zn2+ from cytosol to secretory granule (in Zinc efflux and compartmentalization by the SLC30 family); ZnT5 transports zinc into the golgi apparatus (in Zinc efflux and compartmentalization by the SLC30 family); ZnT8 transports zinc into the Golgi apparatus (in Zinc efflux and compartmentalization by the SLC30 family); ZnT5 transports zinc into secretory granules in pancreatic beta cells (in Zinc efflux and compartmentalization by the SLC30 family); NRAMP1 transports divalent metal ions across phagosomal membranes of macrophages (in Metal ion SLC transporters)

Step 2: ZIP7 mediates zinc efflux from the endoplasmic reticulum
Reaction: Zn2+ [endoplasmic reticulum lumen] → Zn2+ [cytosol]
Catalyst: Slc39a7 [endoplasmic reticulum membrane], zinc ion transmembrane transporter activity
PMID: 14525538
Leads on, in another pathway, to: ZnT1 mediates the efflux of zinc from the cell (in Zinc efflux and compartmentalization by the SLC30 family); SLC30A8 transports Zn2+ from cytosol to secretory granule (in Zinc efflux and compartmentalization by the SLC30 family); ZnT5 transports zinc into the golgi apparatus (in Zinc efflux and compartmentalization by the SLC30 family); ZnT8 transports zinc into the Golgi apparatus (in Zinc efflux and compartmentalization by the SLC30 family); ZnT5 transports zinc into secretory granules in pancreatic beta cells (in Zinc efflux and compartmentalization by the SLC30 family); NRAMP1 transports divalent metal ions across phagosomal membranes of macrophages (in Metal ion SLC transporters)

Step 3: ZIP6 and ZIP14 mediate zinc influx into cells
Reaction: Zn2+ [extracellular region] → Zn2+ [cytosol]
Catalyst: ZIP6/ZIP14 [plasma membrane], zinc ion transmembrane transporter activity
Where:
  ZIP6/ZIP14 = any of SLC39A14, Slc39a6
PMID: 12839489, 15642354
Leads on, in another pathway, to: SLC30A8 transports Zn2+ from cytosol to secretory granule (in Zinc efflux and compartmentalization by the SLC30 family); ZnT5 transports zinc into the golgi apparatus (in Zinc efflux and compartmentalization by the SLC30 family); ZnT8 transports zinc into the Golgi apparatus (in Zinc efflux and compartmentalization by the SLC30 family); ZnT5 transports zinc into secretory granules in pancreatic beta cells (in Zinc efflux and compartmentalization by the SLC30 family); NRAMP1 transports divalent metal ions across phagosomal membranes of macrophages (in Metal ion SLC transporters)

Step 4: ZIP8 mediates zinc influx into cells
Reaction: Zn2+ [extracellular region] + 2 HCO3- [extracellular region] → Zn2+ [cytosol] + 2 HCO3- [cytosol]
Catalyst: SLC39A8-like proteins [plasma membrane], zinc ion transmembrane transporter activity
Where:
  HCO3- = hydrogencarbonate
  SLC39A8-like proteins = any of Slc39a8, SLC39A14
PMID: 19265717, 16638970, 18390834
Leads on, in another pathway, to: SLC30A8 transports Zn2+ from cytosol to secretory granule (in Zinc efflux and compartmentalization by the SLC30 family); ZnT5 transports zinc into the golgi apparatus (in Zinc efflux and compartmentalization by the SLC30 family); ZnT8 transports zinc into the Golgi apparatus (in Zinc efflux and compartmentalization by the SLC30 family); ZnT5 transports zinc into secretory granules in pancreatic beta cells (in Zinc efflux and compartmentalization by the SLC30 family); NRAMP1 transports divalent metal ions across phagosomal membranes of macrophages (in Metal ion SLC transporters)

Members (8): Slc39a1, Slc39a14, Slc39a2, Slc39a3, Slc39a4, Slc39a6, Slc39a7, Slc39a8